Arginine biosynthesis in Polycladomyces abyssicola JIR-001

Genome GCF_018326425.1 (Bacilli); 12 of 12 orthologous groups present.

- ArgA, N-acetylglutamate synthase (COG1246; EC 2.3.1.1): KI215_RS06245 (WP_212774690.1, 154 aa), KI215_RS06375 (WP_212774713.1, 307 aa), KI215_RS10135 (WP_212772624.1, 157 aa), KI215_RS15170 (WP_212773516.1, 161 aa)
  L-glutamate + acetyl-CoA = N-acetyl-L-glutamate + CoA + H(+)
- ArgJ, Glutamate N-acetyltransferase (ornithine transacetylase) (COG1364; EC 2.3.1.1;EC 2.3.1.35): KI215_RS14740 (WP_212773442.1, 421 aa)
  L-glutamate + acetyl-CoA = N-acetyl-L-glutamate + CoA + H(+); N(2)-acetyl-L-ornithine + L-glutamate = N-acetyl-L-glutamate + L-ornithine
- ArgB, N-acetylglutamate kinase (COG0548; EC 2.7.2.8): KI215_RS14735 (WP_212773441.1, 290 aa)
  N-acetyl-L-glutamate + ATP = N-acetyl-L-glutamyl 5-phosphate + ADP
- ArgC, N-acetyl-gamma-glutamylphosphate reductase (COG0002; EC 1.2.1.38): KI215_RS14745 (WP_212773443.1, 344 aa)
  N-acetyl-L-glutamate 5-semialdehyde + phosphate + NADP(+) = N-acetyl-L-glutamyl 5-phosphate + NADPH + H(+)
- ArgD, Acetylornithine aminotransferase (COG0160; EC 2.6.1.11): KI215_RS06135 (WP_212774668.1, 449 aa), KI215_RS13005 (WP_212773139.1, 445 aa), KI215_RS14185 (WP_212773343.1, 428 aa)
  N(2)-acetyl-L-ornithine + 2-oxoglutarate = N-acetyl-L-glutamate 5-semialdehyde + L-glutamate
- ArgD, Acetylornithine aminotransferase (COG4992; EC 2.6.1.11;EC 2.6.1.17): KI215_RS03010 (WP_212774111.1, 400 aa), KI215_RS06215 (WP_212774684.1, 457 aa), KI215_RS11130 (WP_212772798.1, 397 aa), KI215_RS14730 (WP_212773440.1, 400 aa)
  N(2)-acetyl-L-ornithine + 2-oxoglutarate = N-acetyl-L-glutamate 5-semialdehyde + L-glutamate; N-succinyl-(2S,6S)-2,6-diaminopimelate + 2-oxoglutarate = (S)-2-succinylamino-6-oxoheptanedioate + L-glutamate
- ArgE, Acetylornithine deacetylase (COG0624; EC 3.5.1.16): KI215_RS03230 (WP_246512181.1, 463 aa), KI215_RS13130 (WP_212773163.1, 474 aa), KI215_RS15415 (WP_212773560.1, 399 aa)
  N(2)-acetyl-L-ornithine + H2O = L-ornithine + acetate
- CarA, Carbamoylphosphate synthase small subunit (COG0505; EC 6.3.5.5): KI215_RS09905 (WP_212772585.1, 366 aa), KI215_RS14725 (WP_212773439.1, 356 aa)
  hydrogencarbonate + L-glutamine + 2 ATP + H2O = carbamoyl phosphate + L-glutamate + 2 ADP + phosphate + 2 H(+)
- CarB, Carbamoylphosphate synthase large subunit (COG0458; EC 6.3.5.5): KI215_RS09900 (WP_212772584.1, 1074 aa), KI215_RS14720 (WP_212773438.1, 1089 aa)
  hydrogencarbonate + L-glutamine + 2 ATP + H2O = carbamoyl phosphate + L-glutamate + 2 ADP + phosphate + 2 H(+)
- ArgF, Ornithine carbamoyltransferase (COG0078; EC 2.1.3.3): KI215_RS14715 (WP_212773437.1, 319 aa)
  carbamoyl phosphate + L-ornithine = L-citrulline + phosphate + H(+)
- ArgG, Argininosuccinate synthase (COG0137; EC 6.3.4.5): KI215_RS14635 (WP_212773422.1, 418 aa)
  L-citrulline + L-aspartate + ATP = 2-(N(omega)-L-arginino)succinate + AMP + diphosphate + H(+)
- ArgH, Argininosuccinate lyase (COG0165; EC 4.3.2.1): KI215_RS06575 (WP_212774745.1, 506 aa), KI215_RS14630 (WP_212773421.1, 467 aa)
  2-(N(omega)-L-arginino)succinate = fumarate + L-arginine
